Phosphatidylglycerol biosynthesis in Trichechus manatus latirostris

Class: Phospholipid metabolism. Proteins placed by automatic annotation (unreviewed entries).

Sub-pathway: phosphatidylglycerol from CDP-diacylglycerol
Step 1 of 2: CDP-diacylglycerol--glycerol-3-phosphate 1-phosphatidyltransferase (EC 2.7.8.5). Genes: PGS1 (A0A2Y9DGH1)
  a CDP-1,2-diacyl-sn-glycerol + sn-glycerol 3-phosphate = a 1,2-diacyl-sn-glycero-3-phospho-(1'-sn-glycero-3'-phosphate) + CMP + H(+) [RHEA:12593]
